# Protein modification > glycosylation > O-linked glycosylation > serine/threonine O-linked glycosylation > N-acetylglucosamine transferase (SEC)

Organism: Musa acuminata
Source: MapMan bin assignment (PLAZA 5.0)

Genes assigned to this bin (2):
- Ma03_g17640
- Ma01_g10370

Identifier: 18.1.2.2.2
Parent bin: Protein modification > glycosylation > O-linked glycosylation > serine/threonine O-linked glycosylation
